One subsystem of EMBL GEMs Paracoccus sanguinis DSM 29303, a genome-scale metabolic model of Paracoccus sanguinis DSM 29303: 3 reactions and 3 genes.
The model file names no subsystems; reactions are grouped by the subsystem or pathway that their identifiers have in BiGG, VMH, KEGG or MetaCyc, so a group may be only a fragment of its pathway.

- Coenzyme A + H2O → 2 H+ + Pantetheine 4'-phosphate + Adenosine 3',5'-bisphosphate in the cytosol. Acyl Carrier Protein Synthase (EC 3.6.1.-), encoded by WP_036736012.1.
- 2 S-Adenosyl-L-methionine + Coproporphyrinogen III + 2 Nicotinamide adenine dinucleotide phosphate - reduced + 2 Ferredoxin (oxidized form 4:2) → 2 CO2 + 2 5'-Deoxyadenosine + 2 H+ + 2 L-Methionine + 2 Nicotinamide adenine dinucleotide phosphate + Protoporphyrinogen IX + 2 Ferredoxin (reduced form 4:2) in the cytosol. Oxygen Independent coproporphyrinogen-III oxidase, encoded by WP_036734400.1.
- D-4'-Phosphopantothenate + CTP + L-Cysteine → N-((R)-4-Phosphopantothenoyl)-L-cysteine + CDP + H+ + Phosphate in the cytosol. Phosphopantothenate-cysteine ligase (EC 6.3.2.5), encoded by WP_036735838.1.

Subsystem: Vitamins and Cofactor Biosynthesis